Protein translocation > chloroplast > inner envelope TIC translocation system > TOC-TIC interconnecting protein (Tic236)
Phyllostachys edulis, MapMan bin assignment (PLAZA 5.0)

Identifier: 23.1.3.7
Parent bin: Protein translocation > chloroplast > inner envelope TIC translocation system

Genes assigned to this bin (2):
- PH02Gene29638
- PH02Gene09054
